A KEGG organism pathway
Organism: Aequorivita ciconiae (Prokaryotes > Bacteria > Bacteroidota > Aequorivita)
Projected from a reference pathway through KEGG orthologs, so not all of it need apply to this organism.

Genes
- EI546_05865: MBOAT family protein [K19294]
- EI546_05940: serine acetyltransferase [K00640; EC 2.3.1.30]

This pathway is Exopolysaccharide biosynthesis - Aequorivita ciconiae.
KEGG pathway aev00543
Class: Metabolism > Glycan biosynthesis and metabolism
